Pyridoxal 5'-phosphate salvage in Flagellimonas aquimarina

Class: Cofactor metabolism. Proteins placed by automatic annotation (unreviewed entries).

Sub-pathway: pyridoxal 5'-phosphate from pyridoxine 5'-phosphate
Step 1 of 1: pyridoxal 5'-phosphate synthase (EC 1.4.3.5). Genes: pdxH (DKG77_14850, A0A316L0A9)
  pyridoxine 5'-phosphate + O2 = pyridoxal 5'-phosphate + H2O2 [RHEA:15149]
  pyridoxamine 5'-phosphate + O2 + H2O = pyridoxal 5'-phosphate + H2O2 + NH4(+) [RHEA:15817]
